Organism: Caenorhabditis elegans

Inferred computationally, by protein orthology, from the curated human pathway; names of forms and residue numbers follow that pathway's proteins.

Steps:

Step 1. SEPHS2 phosphorylates H2Se to form SELP
Equation: HSe(-) + ATP + H2O -> 2 H+ + Pi + SELP + AMP
Compartment: cytosol
Enzyme or catalyst: SEPHS2 (seld-1), selenide, water dikinase activity (EC 2.7.9.3)
Where:
  HSe(-) = selanide
  SELP = selenophosphate
Evidence (PubMed): 15534230
Follows, from another pathway: Sec is reduced to H2Se by PXLP-K259-SCLY dimer

Members (1): seld-1

Pathway: Selenocysteine synthesis
Reactome R-CEL-2408557; GO: L-selenocysteine biosynthetic process (GO:0016260)

Part of: Selenoamino acid metabolism

Evidence (PubMed): 20623998, 18252769, 19747061